AGORA2 Cryocola sp 340MFSha3 1, a genome-scale metabolic model of Cryocola sp 340MFSha3 1: subsystems with one or two reactions

Carbon fixation pathways in prokaryotes
- 3-hydroxypropanoyl-CoA(4-) <-> H2O + acryloyl-CoA(4-) in the cytosol. 3-Hydroxypropionyl-CoA hydro-lyase, encoded by H284_RS0118805 or H284_RS0116270 or H284_RS0116220 or H284_RS0104105.

Aminobenzoate degradation
- 4-nitrophenyl phosphate(2-) + H2O -> H+ + phosphate + 4-Hydroxynitrobenzene, p-Nitrophenol in the cytosol. 4-Nitrophenyl phosphate phosphohydrolase (EC 3.1.3.1, 3.1.3.2, 3.1.3.41), encoded by H284_RS0113900 or H284_RS20565.

Drug metabolism
- O2 [extracellular space] + R788 (Fostamatinib) [extracellular space] -> CO2 [extracellular space] + H+ [cytosol] + phosphate [cytosol] + R406 [extracellular space]. Glycerone Phosphate Phosphohydrolase (Fostamatinib), encoded by 1169145.3.2735.peg.
- Gemcitabine + H2O + H+ -> 2,2-Difluorodeoxyuridine + Ammonium in the cytosol. Cytidine Deaminase (Gemcitabine), encoded by 1169145.3.1089.peg.

Biotin metabolism
- Holocarboxylase (biotin covalent bound to Lys residue of apoC) + ATP + Bicarbonate -> ADP + Carboxybiotin-carboxyl-carrier protein + H+ + phosphate in the cytosol. biotin-carboxyl-carrier-protein:carbon-dioxide ligase (ADP-forming), encoded by H284_RS0105500 and unknown genes and H284_RS0105500.

Others
- NG,NG-Dimethyl-L-arginine + H2O <-> L-citrulline + Dimethylamine in the cytosol. NG,NG-Dimethyl-L-arginine dimethylamidohydrolase (EC 3.5.3.18), encoded by H284_RS0115655.
- H2O + Peptide-L-methionine + Oxidized thioredoxin <-> Peptide-L-methionine (R)-S-oxide + Reduced thioredoxin in the cytosol. Peptide-methionine thioredoxin-disulfide S-oxidoreductase, encoded by H284_RS0116315 or H284_RS0104020.

Nucleotide sugar metabolism
- dTTP + D-Glucose 1-phosphate + H+ -> dTDP-glucose(2-) + Diphosphate in the cytosol. Glucose-1-Phosphate Thymidylyltransferase (EC 2.7.7.24), encoded by H284_RS0105395.
- dTDP-glucose(2-) -> dTDP-4-dehydro-6-deoxy-alpha-D-glucose(2-) + H2O in the cytosol. DTDPglucose 4, 6-Dehydratase (EC 4.2.1.46), encoded by H284_RS0105410.

Lipopolysaccharide biosynthesis
- phosphate + Sucrose <-> D-Fructose + D-Glucose 1-phosphate in the cytosol. Glucosyltransferase IV, reversible (EC 2.4.1.-), encoded by H284_RS0111110.
- dTDP-4-dehydro-6-deoxy-L-mannose(2-) + H+ + NADPH <-> dTDP-L-rhamnose + NADP+ in the cytosol. dTDP-4-dehydrorhamnose reductase, reversible (EC 1.1.1.133), encoded by H284_RS0107800 or H284_RS0105415.

tRNA Charging
- L-Glutamyl-tRNA(Glu) + H+ + NADPH -> L-Glutamate 1-semialdehyde + NADP+ + tRNA (Glu) in the cytosol. glutamyl-tRNA reductase (EC 1.2.1.70), encoded by H284_RS0109755.
- ATP + L-glutamate + tRNA (Glu) -> AMP + L-Glutamyl-tRNA(Glu) + Diphosphate in the cytosol. Glutamyl-tRNA synthetase (EC 6.1.1.17), encoded by H284_RS0102635.

Tetrahydrobiopterin metabolism
- GTP + H2O -> 7,8-dihydroneopterin 3-triphosphate(4-) + Formate + H+ in the cytosol. GTP Cyclohydrolase I (EC 3.5.4.16), encoded by H284_RS0114470.

Ascorbate and aldarate metabolism
- L-ascorbate + H+ <-> L-xylo-Hexulonolactone in the cytosol. L-gulono-1,4-lactone oxidase (EC 1.1.3.8), encoded by H284_RS0117285.
- L-gulono-1,4-lactone + O2 -> Hydrogen peroxide + L-xylo-Hexulonolactone in the cytosol. L-gulono-1,4-lactone oxidase (EC 1.1.3.8), encoded by H284_RS0117285.

Miscellaneous
- CO2 + H2O <-> H+ + Bicarbonate in the cytosol. Carboxylic Acid Dissociation (EC 4.2.1.1), encoded by H284_RS0117430.

Biosynthesis of siderophore group nonribosomal peptides
- H2O + Isochorismate -> 2,3-Dihydro-2,3-dihydroxybenzoate + Pyruvate in the cytosol. isochorismatase (EC 3.3.2.1), encoded by H284_RS0104150 or H284_RS0112070.

Squalene and cholesterol synthesis
- Isopentenyl diphosphate <-> Dimethylallyl diphosphate in the cytosol. Isopentenyl-Diphosphate D-Isomerase (EC 5.3.3.2), encoded by H284_RS0112590.

Oxidative phosphorylation
- H2O + Diphosphate -> H+ + 2 phosphate in the cytosol. Inorganic Diphosphatase (EC 3.6.1.1), encoded by H284_RS0114450.

Lipoate metabolism
- ATP + Lipoate <-> lipoyl-AMP(1-) + Diphosphate in the cytosol. RE1944 (EC 2.3.1.65), encoded by H284_RS0109320.

Sulfur metabolism
- H+ + NADPH + Oxidized thioredoxin <-> NADP+ + Reduced thioredoxin in the cytosol. Thioredoxin reductase (EC 1.8.1.9), encoded by H284_RS0114655 or H284_RS0111545 or H284_RS0110455 or H284_RS0102630.